Target: A0A1W2Q645
Organism: Rattus norvegicus (translated from human by orthology)
Evidence: text mining, prediction, high-throughput screens or automatic expansion of pathway diagrams; not curated as such by hand
Identifier: A0A1W2Q645

Text-mined or predicted regulation:
1. Transcription factors without a cited paper, each regulates transcription of A0A1W2Q645: A0A8I5ZMQ8, E2f4, Ets1, Mitf, Tfap2c [PAZAR, DoRothEA confidence D]; Nrf1 [ENCODE-proximal]